# RNA processing > pre-mRNA splicing > spliceosome-associated non-snRNP MOS4-associated complex (MAC) > associated components > component SKIP/MAC6

Organism: Saccharum spontaneum
Source: MapMan bin assignment (PLAZA 5.0)

Genes assigned to this bin (4):
Sspon.04G0022140-1B, Sspon.08G0022160-1B, Sspon.04G0022140-1P, Sspon.04G0022140-2C

Identifier: 16.2.5.2.2
Parent bin: RNA processing > pre-mRNA splicing > spliceosome-associated non-snRNP MOS4-associated complex (MAC) > associated components
